Organism: Pseudonocardia cypriaca. Proteins placed by automatic annotation (unreviewed entries).

Sub-pathway: L-methionine from S-methyl-5-thio-alpha-D-ribose 1-phosphate
Step 1 of 6: S-methyl-5-thioribose-1-phosphate isomerase (EC 5.3.1.23). Genes: mtnA (FB388_1102, A0A543GCG1)
  5-(methylsulfanyl)-alpha-D-ribose 1-phosphate = 5-(methylsulfanyl)-D-ribulose 1-phosphate [RHEA:19989]

Pathway: L-methionine biosynthesis via salvage pathway (amino-acid biosynthesis) in Pseudonocardia cypriaca.
